# BnaC06g30480D targets

Organism: Brassica napus
Source: PlantRegMap
Method: promoter motif matches that lie in conserved elements or pass the FunTFBS conservation filter

Targets with a functional binding site (FunTFBS) (138):
BnaA01g08140D, BnaA01g10430D, BnaA01g12530D, BnaA01g12670D, BnaA01g24080D, BnaA01g27100D, BnaA01g32500D, BnaA02g04220D, BnaA02g07340D, BnaA02g13540D, BnaA02g14650D, BnaA02g18690D, BnaA02g34070D, BnaA03g02150D, BnaA03g03000D, BnaA03g08550D, BnaA03g11880D, BnaA03g13820D, BnaA03g19320D, BnaA03g24880D, BnaA03g27030D, BnaA03g50250D, BnaA04g20180D, BnaA04g25700D, BnaA04g25710D,
BnaA05g05070D, BnaA05g06710D, BnaA05g27360D, BnaA05g35980D, BnaA06g07330D, BnaA06g08410D, BnaA06g23270D, BnaA06g25940D, BnaA06g34180D, BnaA06g35280D, BnaA07g02960D, BnaA07g04620D, BnaA07g07110D, BnaA07g12540D, BnaA07g28630D, BnaA07g29470D, BnaA07g30050D, BnaA07g32600D, BnaA07g33210D, BnaA08g15980D, BnaA08g17040D, BnaA08g18380D, BnaA08g21060D, BnaA08g28150D, BnaA09g04550D,
BnaA09g07380D, BnaA09g07700D, BnaA09g11810D, BnaA09g13390D, BNAA09G15460D, BnaA09g21700D, BnaA09g23660D, BnaA09g49050D, BnaA10g00810D, BnaA10g02210D, BnaA10g07850D, BnaA10g25160D, BnaA10g26620D, BnaA10g28130D, BnaAnng06690D, BnaAnng10010D, BnaAnng10180D, BnaAnng25990D, BnaAnng30540D, BnaAnng33500D, BnaAnng38410D, BnaAnng38420D, BnaC01g01060D, BnaC01g11690D, BnaC01g23230D,
BnaC02g04540D, BnaC02g08710D, BnaC02g10400D, BnaC02g21070D, BnaC02g35040D, BnaC03g01280D, BnaC03g03190D, BnaC03g14320D, BNAC03G14330D, BnaC03g21960D, BnaC03g23130D, BnaC03g28260D, BnaC03g32010D, BnaC03g33930D, BnaC03g37870D, BnaC03g69440D, BnaC04g04460D, BnaC04g23950D, BnaC04g43980D, BnaC04g49600D, BnaC04g49610D, BnaC05g02130D, BnaC05g04370D, BnaC05g09780D, BnaC05g26680D,
BnaC05g30720D, BnaC05g39090D, BnaC06g05020D, BnaC06g12170D, BnaC06g15300D, BnaC06g24910D, BnaC06g31250D, BnaC06g32670D, BnaC07g11950D, BnaC07g16700D, BnaC07g22800D, BnaC07g23330D, BnaC07g48950D, BnaC07g48960D, BnaC07g50840D, BnaC08g11250D, BnaC08g36080D, BnaC08g43380D, BnaC08g46200D, BnaC09g07300D, BnaC09g14920D, BnaC09g24840D, BnaC09g29690D, BnaC09g45990D, BnaC09g51690D,
BnaCnng03980D, BnaCnng14810D, BnaCnng18550D, BnaCnng18680D, BnaCnng18890D, BnaCnng26260D, BNACNNG32520D, BnaCnng38560D, BnaCnng47970D, BnaCnng48560D, BnaCnng51060D, BnaCnng59240D, BnaCnng63180D
